Betaine biosynthesis via choline pathway in Aliiruegeria haliotis

Class: Amine and polyamine biosynthesis. Proteins placed by automatic annotation (unreviewed entries).

Sub-pathway: betaine aldehyde from choline (cytochrome c reductase route)
Step 1 of 1: choline dehydrogenase (EC 1.1.99.1). Genes: CLV78_103293 (A0A2T0RTH1)
  choline + A = betaine aldehyde + AH2 [RHEA:17433]

Not placed at a step:
Other members. Genes: betI (CLV78_103292, A0A2T0RTB2)
